A KEGG organism pathway
Organism: Providencia vermicola (Prokaryotes > Bacteria > Enterobacteria > Providencia)
Derived from the reference map by orthology, which does not show that the pathway is active here.

Genes
  tolC (G3341_01475): outer membrane channel protein TolC [K12340]
  tolC (G3341_15900): outer membrane channel protein TolC [K12340]
  G3341_00705: EscV/YscV/HrcV family type III secretion system export apparatus protein [K03230]
  G3341_00730: type III secretion protein [K03225]
  secD (G3341_03425): protein translocase subunit SecD [K03072]
  secF (G3341_03430): protein translocase subunit SecF [K03074]
  secE (G3341_01680): preprotein translocase subunit SecE [K03073]
  secG (G3341_17750): preprotein translocase subunit SecG [K03075]
  secY (G3341_18575): preprotein translocase subunit SecY [K03076]
  yajC (G3341_03420): preprotein translocase subunit YajC [K03210]
  yidC (G3341_19485): membrane protein insertase YidC [K03217]
  secA (G3341_06035): preprotein translocase subunit SecA [K03070; EC 7.4.2.8]
  secM (G3341_06030): secA regulator SecM [K13301]
  ftsY (G3341_16845): signal recognition particle-docking protein FtsY [K03110]
  secB (G3341_19150): protein-export chaperone SecB [K03071]
  ffh (G3341_04420): signal recognition particle protein [K03106; EC 3.6.5.4]
  tatA (G3341_02620): twin-arginine translocase TatA/TatE family subunit [K03116]
  tatB (G3341_02625): Sec-independent protein translocase subunit TatB [K03117]
  tatC (G3341_02630): Sec-independent protein translocase subunit TatC [K03118]
  vgrG (G3341_11295): type VI secretion system tip protein VgrG [K11904]
  vgrG (G3341_13670): type VI secretion system tip protein VgrG [K11904]
  vgrG (G3341_13810): type VI secretion system tip protein VgrG [K11904]
  vgrG (G3341_13865): type VI secretion system tip protein VgrG [K11904]
  G3341_13615: Hcp family type VI secretion system effector [K11903]
  tssJ (G3341_13725): type VI secretion system lipoprotein TssJ [K11906]
  tssJ (G3341_13815): type VI secretion system lipoprotein TssJ [K11906]
  G3341_13705: type VI secretion protein VasK [K11891]
  G3341_13830: type VI secretion protein VasK [K11891]
  G3341_13605: DotU family type IV/VI secretion system protein [K11892]
  G3341_13870: DotU family type IV/VI secretion system protein [K11892]
  tssH (G3341_13620): type VI secretion system ATPase TssH [K11907]

The pathway described above: Bacterial secretion system - Providencia vermicola
KEGG pathway pvc03070
Class: Environmental Information Processing > Membrane transport
